PTK6 promotes HIF1A stabilization

Organism: Rattus norvegicus
Source: Reactome R-RNO-8857538

Inferred computationally, by protein orthology, from the curated human pathway; names of forms and residue numbers follow that pathway's proteins.

Evidence (PubMed): 26751287

Part of: Signaling by PTK6

Steps in order:

Reaction 1: LINC01139 facilitates PTK6 autophosphorylation
HBEGF:EGFR:p-Y525-GPNMB:LINC01139:PTK6:LRRK2 [plasma membrane] + ATP [cytosol] → HBEGF:EGFR:p-Y525-GPNMB:LINC01139:p-Y351-PTK6:LRRK2 [plasma membrane] + ADP [cytosol]
Catalyst: HBEGF:EGFR:p-Y525-GPNMB:LINC01139:PTK6:LRRK2 [plasma membrane], protein tyrosine kinase activity (active unit: PTK6) (EC 2.7.10.2)
Where:
  HBEGF:EGFR:p-Y525-GPNMB:LINC01139:PTK6:LRRK2 = complex of HBEGF:EGFR:p-Y525-GPNMB, PTK6, Ghost homologue of LINC01139, LRRK2
  HBEGF:EGFR:p-Y525-GPNMB = complex of HBEGF:EGFR, phospho-Gpnmb
  HBEGF:EGFR = complex of EGFR, HBEGF(63-148)
  phospho-Gpnmb: with O4'-phospho-L-tyrosine at 525
  HBEGF:EGFR:p-Y525-GPNMB:LINC01139:p-Y351-PTK6:LRRK2 = complex of HBEGF:EGFR:p-Y525-GPNMB, Ghost homologue of LINC01139, LRRK2, phospho-Ptk6 {O4'-phospho-L-tyrosine at 351}
Evidence (PubMed): 26751287
Next: step 2

Reaction 2: LINC01139 promotes phosphorylation of HIF1A by PTK6
HIF1A + ATP → phospho-Hif1a {O4'-phospho-L-tyrosine at 565} + ADP
Takes place in: cytosol
Catalyst: HBEGF:EGFR:p-Y525-GPNMB:LINC01139:p-Y351-PTK6:LRRK2 [plasma membrane], protein tyrosine kinase activity (active unit: phospho-Ptk6 {O4'-phospho-L-tyrosine at 351}) (EC 2.7.10.2)
Evidence (PubMed): 26751287
Next: step 3

Reaction 3: LINC01139 promotes phosphorylation of HIF1A by LRRK2
ATP + phospho-Hif1a {O4'-phospho-L-tyrosine at 565} → phospho-Hif1a {O4'-phospho-L-tyrosine at 565, O-phospho-L-serine at 797} + ADP
Takes place in: cytosol
Catalyst: HBEGF:EGFR:p-Y525-GPNMB:LINC01139:p-Y351-PTK6:LRRK2 [plasma membrane], protein serine/threonine kinase activity (active unit: LRRK2) (EC 2.7.11.-)
Evidence (PubMed): 26751287

Reaction 4: HBEGF-bound EGFR forms a heterodimer with GPNMB
GPNMB + HBEGF:EGFR → HBEGF:EGFR:GPNMB
Takes place in: plasma membrane
Where:
  HBEGF:EGFR:GPNMB = complex of GPNMB, HBEGF:EGFR
Evidence (PubMed): 26751287
Next: step 5

Reaction 5: EGFR phosphorylates GPNMB
HBEGF:EGFR:GPNMB [plasma membrane] + ATP [cytosol] → HBEGF:EGFR:p-Y525-GPNMB [plasma membrane] + ADP [cytosol]
Catalyst: HBEGF:EGFR:GPNMB [plasma membrane], protein tyrosine kinase activity (EC 2.7.10.2)
Evidence (PubMed): 26751287

Participating genes (6): Egfr, Gpnmb, Hbegf, Hif1a, Lrrk2, Ptk6